Protein lipoylation via endogenous pathway in Schleiferia thermophila

Class: Protein modification. Proteins placed by automatic annotation (unreviewed entries).

Sub-pathway: protein N(6)-(lipoyl)lysine from octanoyl-[acyl-carrier-protein]
Step 1 of 2: lipoyl(octanoyl) transferase (EC 2.3.1.181). Genes: lipB (DES35_10542, A0A368ZYP4)
  octanoyl-[ACP] + L-lysyl-[protein] = N(6)-octanoyl-L-lysyl-[protein] + holo-[ACP] + H(+) [RHEA:17665]
Step 2 of 2: lipoyl synthase (EC 2.8.1.8). Genes: lipA (DES35_102305, A0A369A3N9)
  [[Fe-S] cluster scaffold protein carrying a second [4Fe-4S](2+) cluster] + N(6)-octanoyl-L-lysyl-[protein] + 2 oxidized [2Fe-2S]-[ferredoxin] + 2 S-adenosyl-L-methionine + 4 H(+) = [[Fe-S] cluster scaffold protein] + N(6)-[(R)-dihydrolipoyl]-L-lysyl-[protein] + 4 Fe(3+) + 2 hydrogen sulfide + 2 5'-deoxyadenosine + 2 L-methionine + 2 reduced [2Fe-2S]-[ferredoxin] [RHEA:16585]
